Organism: Manihot esculenta
Source: MapMan bin assignment (MapMan store resource 540)

Genes assigned to this bin (2):
- LOC110614556 (phosphomannomutase)
- LOC110619427 (phosphomannomutase)

MapMan bin: Redox homeostasis > ascorbate-based redox regulation > ascorbate metabolism > L-galactose biosynthesis pathway > phosphomannomutase (PMM)
Identifier: 10.5.8.1.2
Parent bin: Redox homeostasis > ascorbate-based redox regulation > ascorbate metabolism > L-galactose biosynthesis pathway
